Organism: Actinidia chinensis
Source: MapMan bin assignment (PLAZA 5.0)

Genes assigned to this bin (1):
- Actinidia28802

MapMan bin: Protein homeostasis > protein quality control > smallHsp holdase chaperone activities > class-PX protein
Identifier: 19.1.8.10
Parent bin: Protein homeostasis > protein quality control > smallHsp holdase chaperone activities
